Organism: Drosophila simulans. Proteins placed by automatic annotation (unreviewed entries).

Sub-pathway: 5-phospho-alpha-D-ribose 1-diphosphate from D-ribose 5-phosphate (route I)
Step 1 of 1: ribose-phosphate diphosphokinase (EC 2.7.6.1). Genes: Dsim\GD12902 (Dsim_GD12902, B4QNA7)
  D-ribose 5-phosphate + ATP = 5-phospho-alpha-D-ribose 1-diphosphate + AMP + H(+) [RHEA:15609]

Pathway: 5-phospho-alpha-D-ribose 1-diphosphate biosynthesis (metabolic intermediate biosynthesis) in Drosophila simulans.
